L-tryptophan degradation via kynurenine pathway in Dyella dinghuensis

Class: Amino-acid degradation. Proteins placed by automatic annotation (unreviewed entries).

Sub-pathway: L-kynurenine from L-tryptophan
Step 1 of 2: tryptophan 2,3-dioxygenase (EC 1.13.11.11). Genes: kynA (EKH79_08895, A0A432LUE7)
  L-tryptophan + O2 = N-formyl-L-kynurenine [RHEA:24536]
